Lipopolysaccharide biosynthesis in Paramagnetospirillum kuznetsovii

Class: Bacterial outer membrane biogenesis. Proteins placed by automatic annotation (unreviewed entries).

Member: 3-deoxy-8-phosphooctulonate synthase (EC 2.5.1.55). Genes: kdsA (CU669_06820, A0A364NZC4)
  D-arabinose 5-phosphate + phosphoenolpyruvate + H2O = 3-deoxy-alpha-D-manno-2-octulosonate-8-phosphate + phosphate [RHEA:14053]
